Sterol biosynthesis in Trifolium subterraneum

Class: Steroid biosynthesis. Proteins placed by automatic annotation (unreviewed entries).

Member: 24-methylenesterol C-methyltransferase (EC 2.1.1.143). Genes: TSUD_311810 (A0A2Z6M017)
  24-methylidenelophenol + S-adenosyl-L-methionine = (Z)-24-ethylidenelophenol + S-adenosyl-L-homocysteine + H(+) [RHEA:21044]
